Pyrimidine catabolism in Carnobacterium maltaricum ATCC 35586
Subsystem of AGORA2 Carnobacterium maltaricum ATCC 35586, a genome-scale metabolic model of Carnobacterium maltaricum ATCC 35586, version 2.01. It holds 13 reactions and 9 genes.
Reactions are grouped by the subsystem they have in other AGORA2 strains.

1. Cytosine Deaminase (CSND), EC 3.5.4.1
   cytosine + H2O + H+ -> Ammonium + uracil  (cytoplasm)
   Genes: KQG_RS0100145 or KQG_RS0111385 or KQG_RS0114320

2. Pyrimidine-Nucleoside Phosphorylase (Uracil) (PYNP2r), EC 2.4.2.2, 2.4.2.3
   phosphate + Uridine <-> alpha-D-Ribose 1-phosphate + uracil  (cytoplasm)
   Genes: KQG_RS0105880

3. pyrimidine nucleoside phosphorylase cytosine (PYNP1r), EC 2.4.2.2
   cytosine + alpha-D-Ribose 1-phosphate <-> Cytidine + phosphate  (cytoplasm)
   Genes: KQG_RS0105880

4. Cytidine Deaminase (CYTD), EC 3.5.4.5
   Cytidine + H2O + H+ -> Ammonium + Uridine  (cytoplasm)
   Genes: KQG_RS0113395 or KQG_RS0105895

5. DCMP Deaminase (DCMPDA), EC 3.5.4.12
   dCMP + H2O + H+ <-> dUMP + Ammonium  (cytoplasm)
   Genes: KQG_RS0114730

6. 5-Nucleotidase (dUMP) (NTD1), EC 3.1.3.5, 3.1.3.89
   dUMP + H2O -> Deoxyuridine + phosphate  (cytoplasm)
   Genes: KQG_RS0101465

7. DUTP Diphosphatase (DUTPDP), EC 3.6.1.-, 3.6.1.23, 3.6.1.9
   dUTP + H2O -> dUMP + H+ + Diphosphate  (cytoplasm)
   Genes: KQG_RS0117325

8. 5-Methylcytosine aminohydrolase (MCSNAH1r), EC 3.5.4.1
   5-Methylcytosine + H2O + H+ -> Ammonium + Thymine  (cytoplasm)
   Genes: KQG_RS0114320 or KQG_RS0111385 or KQG_RS0100145

9. 5-Nucleotidase (UMP) (NTD2), EC 3.1.3.5
   H2O + UMP -> phosphate + Uridine  (cytoplasm)
   Genes: KQG_RS0101465

10. 5-Nucleotidase (dCMP) (NTD3), EC 3.1.3.5, 3.1.3.89
   dCMP + H2O -> Deoxycytidine + phosphate  (cytoplasm)
   Genes: KQG_RS0101465

11. Deoxycytidine Deaminase (DCYTD), EC 3.5.4.5
   Deoxycytidine + H2O + H+ -> Deoxyuridine + Ammonium  (cytoplasm)
   Genes: KQG_RS0105895 or KQG_RS0113395

12. 5-Nucleotidase (CMP) (NTD4), EC 3.1.3.5, 3.1.3.91
   CMP + H2O -> Cytidine + phosphate  (cytoplasm)
   Genes: KQG_RS0101465

13. 5-Nucleotidase (dTMP) (NTD5), EC 3.1.3.35, 3.1.3.5, 3.1.3.89
   dTMP + H2O -> phosphate + Thymidine  (cytoplasm)
   Genes: KQG_RS0101465

Genes: KQG_RS0100145, KQG_RS0111385, KQG_RS0114320, KQG_RS0113395, KQG_RS0105895, KQG_RS0114730, KQG_RS0117325, KQG_RS0101465, KQG_RS0105880